Peptidoglycan biosynthesis in Agrilactobacillus composti DSM 18527 = JCM 14202

Class: Cell wall biogenesis. Proteins placed by automatic annotation (unreviewed entries).

Member: D-alanine--D-alanine ligase (EC 6.3.2.4). Genes: ddl (FC83_GL003253, X0PNI6), ddl (FC83_GL000597, X0PQT3)
  2 D-alanine + ATP = D-alanyl-D-alanine + ADP + phosphate + H(+) [RHEA:11224]
Member: UDP-N-acetylmuramate dehydrogenase (EC 1.3.1.98). Genes: murB (FC83_GL001292, X0PQZ4)
  UDP-N-acetyl-alpha-D-muramate + NADP(+) = UDP-N-acetyl-3-O-(1-carboxyvinyl)-alpha-D-glucosamine + NADPH + H(+) [RHEA:12248]
Member: glutamate racemase (EC 5.1.1.3). Genes: murI (FC83_GL000311, A0A0R1XQB0)
  L-glutamate = D-glutamate [RHEA:12813]
Member: UDP-N-acetylmuramoyl-L-alanine--D-glutamate ligase (EC 6.3.2.9). Genes: murD (FC83_GL002524, X0PDI3)
  UDP-N-acetyl-alpha-D-muramoyl-L-alanine + D-glutamate + ATP = UDP-N-acetyl-alpha-D-muramoyl-L-alanyl-D-glutamate + ADP + phosphate + H(+) [RHEA:16429]
Member: UDP-N-acetylglucosamine 1-carboxyvinyltransferase (EC 2.5.1.7). Genes: murA (FC83_GL000601, X0PQR2)
  phosphoenolpyruvate + UDP-N-acetyl-alpha-D-glucosamine = UDP-N-acetyl-3-O-(1-carboxyvinyl)-alpha-D-glucosamine + phosphate [RHEA:18681]
Member: phospho-N-acetylmuramoyl-pentapeptide-transferase (EC 2.7.8.13). Genes: mraY (FC83_GL002525, X0PN81)
  UDP-N-acetyl-alpha-D-muramoyl-L-alanyl-gamma-D-glutamyl-L-lysyl-D-alanyl-D-alanine + di-trans,octa-cis-undecaprenyl phosphate = Mur2Ac(oyl-L-Ala-gamma-D-Glu-L-Lys-D-Ala-D-Ala)-di-trans,octa-cis-undecaprenyl diphosphate + UMP [RHEA:21920]
Member: undecaprenyldiphospho-muramoylpentapeptide beta-N-acetylglucosaminyltransferase (EC 2.4.1.227). Genes: murG (FC83_GL002523, A0A0R1YA99)
  Mur2Ac(oyl-L-Ala-gamma-D-Glu-L-Lys-D-Ala-D-Ala)-di-trans,octa-cis-undecaprenyl diphosphate + UDP-N-acetyl-alpha-D-glucosamine = beta-D-GlcNAc-(1->4)-Mur2Ac(oyl-L-Ala-gamma-D-Glu-L-Lys-D-Ala-D-Ala)-di-trans,octa-cis-undecaprenyl diphosphate + UDP + H(+) [RHEA:23192]
Member: UDP-N-acetylmuramate--L-alanine ligase (EC 6.3.2.8). Genes: murC (FC83_GL000799, X0PE07)
  UDP-N-acetyl-alpha-D-muramate + L-alanine + ATP = UDP-N-acetyl-alpha-D-muramoyl-L-alanine + ADP + phosphate + H(+) [RHEA:23372]
Member: UDP-N-acetylmuramoyl-tripeptide--D-alanyl-D-alanine ligase (EC 6.3.2.10). Genes: murF (FC83_GL000596, X0PP97)
  D-alanyl-D-alanine + UDP-N-acetyl-alpha-D-muramoyl-L-alanyl-gamma-D-glutamyl-meso-2,6-diaminopimelate + ATP = UDP-N-acetyl-alpha-D-muramoyl-L-alanyl-gamma-D-glutamyl-meso-2,6-diaminopimeloyl-D-alanyl-D-alanine + ADP + phosphate + H(+) [RHEA:28374]
  UDP-N-acetyl-alpha-D-muramoyl-L-alanyl-gamma-D-glutamyl-L-lysine + D-alanyl-D-alanine + ATP = UDP-N-acetyl-alpha-D-muramoyl-L-alanyl-gamma-D-glutamyl-L-lysyl-D-alanyl-D-alanine + ADP + phosphate + H(+) [RHEA:16085]
Member: lipid II isoglutaminyl synthase (glutamine-hydrolyzing) (EC 6.3.5.13); glutaminase (EC 3.5.1.2). Genes: gatD (FC83_GL001059, X0PDY6)
  beta-D-GlcNAc-(1->4)-Mur2Ac(oyl-L-Ala-gamma-D-Glu-L-Lys-D-Ala-D-Ala)-di-trans,octa-cis-undecaprenyl diphosphate + L-glutamine + ATP + H2O = beta-D-GlcNAc-(1->4)-Mur2Ac(oyl-L-Ala-D-isoglutaminyl-L-Lys-D-Ala-D-Ala)-di-trans,octa-cis-undecaprenyl diphosphate + L-glutamate + ADP + phosphate + H(+) [RHEA:57928]
  L-glutamine + H2O = L-glutamate + NH4(+) [RHEA:15889]
Member: lipid II isoglutaminyl synthase (glutamine-hydrolyzing) (EC 6.3.5.13). Genes: murT (FC83_GL002593, A0A0R1Y311)
  beta-D-GlcNAc-(1->4)-Mur2Ac(oyl-L-Ala-gamma-D-Glu-L-Lys-D-Ala-D-Ala)-di-trans,octa-cis-undecaprenyl diphosphate + L-glutamine + ATP + H2O = beta-D-GlcNAc-(1->4)-Mur2Ac(oyl-L-Ala-D-isoglutaminyl-L-Lys-D-Ala-D-Ala)-di-trans,octa-cis-undecaprenyl diphosphate + L-glutamate + ADP + phosphate + H(+) [RHEA:57928]
  beta-D-GlcNAc-(1->4)-Mur2Ac(oyl-L-Ala-gamma-D-O-P-Glu-L-Lys-D-Ala-D-Ala)-di-trans,octa-cis-undecaprenyl diphosphate + NH4(+) = beta-D-GlcNAc-(1->4)-Mur2Ac(oyl-L-Ala-D-isoglutaminyl-L-Lys-D-Ala-D-Ala)-di-trans,octa-cis-undecaprenyl diphosphate + phosphate + H(+) [RHEA:57932]
  beta-D-GlcNAc-(1->4)-Mur2Ac(oyl-L-Ala-gamma-D-Glu-L-Lys-D-Ala-D-Ala)-di-trans,octa-cis-undecaprenyl diphosphate + ATP = beta-D-GlcNAc-(1->4)-Mur2Ac(oyl-L-Ala-gamma-D-O-P-Glu-L-Lys-D-Ala-D-Ala)-di-trans,octa-cis-undecaprenyl diphosphate + ADP [RHEA:59488]
Other members. Genes: murE (FC83_GL001083, X0PE52), FC83_GL001278 (X0PEP5), FC83_GL000588 (X0PQV1)
